# Taurine and hypotaurine metabolism - Apilactobacillus kunkeei
KEGG pathway lku00430
Organism: Apilactobacillus kunkeei (Prokaryotes > Bacteria > Bacilli > Apilactobacillus)
Projected from a reference pathway through KEGG orthologs, so not all of it need apply to this organism.
Class: Metabolism > Metabolism of other amino acids

Phosphate acetyltransferase-acetate kinase pathway, acetyl-CoA => acetate (module M00579, complete in this genome)
1. Acetyl-CoA <=> Acetyl phosphate. Acetyl-CoA + Orthophosphate <=> CoA + Acetyl phosphate (R00230, EC 2.3.1.8). Catalysed by phosphate acetyltransferase: APS55_00705.
2. Acetyl phosphate <=> Acetate. ATP + Acetate <=> ADP + Acetyl phosphate (R00315, EC 2.7.2.1). Catalysed by acetate kinase: APS55_07275.

Compounds on the reference map, across all species
Pyruvate; Acetyl-CoA; L-Glutamate; 2-Oxoglutarate; Acetate; L-Alanine; Acetaldehyde; Sulfite; L-Cysteine; Acetyl phosphate; Taurine; L-Cysteate; Hypotaurine; Sulfoacetaldehyde; 3-Sulfino-L-alanine; Cysteamine; Taurocyamine; N-Phosphotaurocyamine; Taurocholate; 2-Hydroxyethanesulfonate; 5-L-Glutamyl-taurine; Aminoacetaldehyde; Sulfoacetate; Sulfoacetyl-CoA

Modules complete in this genome
Phosphate acetyltransferase-acetate kinase pathway, acetyl-CoA => acetate (M00579)

Related pathways
Cysteine and methionine metabolism; Cyanoamino acid metabolism; Glutathione metabolism; Pyruvate metabolism; Sulfur metabolism
